One subsystem of KBase model GCF_000698785.1, a genome-scale metabolic model of Nitrososphaera viennensis EN76: 40 reactions and 17 genes.
The model file names no subsystems; reactions are grouped by the subsystem or pathway that their identifiers have in BiGG, VMH, KEGG or MetaCyc, so a group may be only a fragment of its pathway.

1. Lead (Pb+2) ABC transporter
   H2O [cytosol] + ATP [cytosol] + Pb [cytosol] -> ADP [cytosol] + Phosphate [cytosol] + H+ [cytosol] + Pb [extracellular space]
   Genes: NVIE_RS06265 and NVIE_RS04090

2. oligopeptide-transporting ATPase, EC 3.6.3.23, 3.A.1.5.-
   H2O [cytosol] + ATP [cytosol] + L-alanylglycine [extracellular space] -> ADP [cytosol] + Phosphate [cytosol] + H+ [cytosol] + L-alanylglycine [cytosol]
   Genes: NVIE_RS05645

3. Dipeptide transport via ABC system (ala-thr), EC 3.A.1.5.-
   H2O [cytosol] + ATP [cytosol] + ala-L-Thr-L [extracellular space] -> ADP [cytosol] + Phosphate [cytosol] + H+ [cytosol] + ala-L-Thr-L [cytosol]
   Genes: NVIE_RS05645

4. phosphate ABC transporter permease protein
   PPi [cytosol] + H+ [cytosol] -> PPi [extracellular space] + H+ [extracellular space]
   Genes: NVIE_RS12655

5. Dipeptide transport via ABC system (ala-glu), EC 3.A.1.5.-
   H2O [cytosol] + ATP [cytosol] + ala-L-glu-L [extracellular space] -> ADP [cytosol] + Phosphate [cytosol] + H+ [cytosol] + ala-L-glu-L [cytosol]
   Genes: NVIE_RS05645

6. oligopeptide-transporting ATPase, EC 3.6.3.23, 3.A.1.5.-
   H2O [cytosol] + ATP [cytosol] + Cys-Gly [extracellular space] -> ADP [cytosol] + Phosphate [cytosol] + H+ [cytosol] + Cys-Gly [cytosol]
   Genes: NVIE_RS05645

7. Ammonia transport via diffusion
   NH3 [extracellular space] <-> NH3 [cytosol]
   Genes: NVIE_RS11415 and NVIE_RS10630 and NVIE_RS01185

8. oligopeptide-transporting ATPase, EC 3.6.3.23, 3.A.1.5.-
   H2O [cytosol] + ATP [cytosol] + Gly-Met [extracellular space] -> ADP [cytosol] + Phosphate [cytosol] + H+ [cytosol] + Gly-Met [cytosol]
   Genes: NVIE_RS05645

9. oligopeptide-transporting ATPase, EC 3.6.3.23, 3.A.1.5.-
   H2O [cytosol] + ATP [cytosol] + ala-L-asp-L [extracellular space] -> ADP [cytosol] + Phosphate [cytosol] + H+ [cytosol] + ala-L-asp-L [cytosol]
   Genes: NVIE_RS05645

10. Gly-Phe ABC transporters, EC 3.A.1.5.-
   H2O [cytosol] + ATP [cytosol] + Gly-Phe [extracellular space] -> ADP [cytosol] + Phosphate [cytosol] + H+ [cytosol] + Gly-Phe [cytosol]
   Genes: NVIE_RS05645

11. Gly-Cys ABC transporters, EC 3.A.1.5.-
   H2O [cytosol] + ATP [cytosol] + Gly-Cys [extracellular space] -> ADP [cytosol] + Phosphate [cytosol] + H+ [cytosol] + Gly-Cys [cytosol]
   Genes: NVIE_RS05645

12. oligopeptide-transporting ATPase, EC 3.6.3.23, 3.A.1.5.-
   H2O [cytosol] + ATP [cytosol] + Gly-Gln [extracellular space] -> ADP [cytosol] + Phosphate [cytosol] + H+ [cytosol] + Gly-Gln [cytosol]
   Genes: NVIE_RS05645

13. monosaccharide-transporting ATPase, EC 3.6.3.17
   H2O [cytosol] + ATP [cytosol] + Thyminose [extracellular space] -> ADP [cytosol] + Phosphate [cytosol] + H+ [cytosol] + Thyminose [cytosol]
   Genes: NVIE_RS07740

14. Arsenate transporter
   Arsenate [cytosol] -> Arsenate [extracellular space]
   Genes: NVIE_RS12475

15. Inorganic phosphate transporter, EC 2.A.20.-.-
   Phosphate [cytosol] + H+ [cytosol] -> Phosphate [extracellular space] + H+ [extracellular space]
   Genes: NVIE_RS12655

16. ZN2t4
   Zn2+ [cytosol] + H+ [extracellular space] + K+ [extracellular space] <-> Zn2+ [extracellular space] + H+ [cytosol] + K+ [cytosol]
   Genes: NVIE_RS11060

17. Gly-Try ABC transporters, EC 3.A.1.5.-
   H2O [cytosol] + ATP [cytosol] + Gly-Tyr [extracellular space] -> ADP [cytosol] + Phosphate [cytosol] + H+ [cytosol] + Gly-Tyr [cytosol]
   Genes: NVIE_RS05645

18. cobalt transport in/out via permease (no H+)
   Co2+ [cytosol] <-> Co2+ [extracellular space]
   Genes: NVIE_RS07875 and NVIE_RS00060

19. oligopeptide-transporting ATPase, EC 3.6.3.23, 3.A.1.5.-
   H2O [cytosol] + ATP [cytosol] + Ala-Leu [extracellular space] -> ADP [cytosol] + Phosphate [cytosol] + H+ [cytosol] + Ala-Leu [cytosol]
   Genes: NVIE_RS05645

20. cadminum transport out via antiport
   H+ [extracellular space] + K+ [extracellular space] + Cd2+ [cytosol] <-> H+ [cytosol] + K+ [cytosol] + Cd2+ [extracellular space]
   Genes: NVIE_RS11060

21. oligopeptide-transporting ATPase, EC 3.6.3.23
   H2O [cytosol] + ATP [cytosol] + gly-asp-L [extracellular space] -> ADP [cytosol] + Phosphate [cytosol] + H+ [cytosol] + gly-asp-L [cytosol]
   Genes: NVIE_RS05645

22. Dipeptide transport via ABC system (gly-pro-L), EC 3.A.1.5.-
   H2O [cytosol] + ATP [cytosol] + gly-pro-L [extracellular space] -> ADP [cytosol] + Phosphate [cytosol] + H+ [cytosol] + gly-pro-L [cytosol]
   Genes: NVIE_RS05645

23. cytochrome-c oxidase (H+/e- = 2), EC 1.9.3.1
   0.5 O2 [cytosol] + 6 H+ [cytosol] + 2 Cytochrome c2+ [cytosol] <-> H2O [cytosol] + 4 H+ [extracellular space] + 2 Cytochrome c3+ [cytosol]
   Genes: NVIE_RS00660 and NVIE_RS13180 and NVIE_RS13185

24. D-ribose transport out via ABC system, EC 3.A.1.2.-
   H2O [cytosol] + ATP [cytosol] + D-Ribose [cytosol] -> ADP [cytosol] + Phosphate [cytosol] + H+ [cytosol] + D-Ribose [extracellular space]
   Genes: NVIE_RS07740

25. Gly-Leu ABC transporters, EC 3.A.1.5.-
   H2O [cytosol] + ATP [cytosol] + Gly-Leu [extracellular space] -> ADP [cytosol] + Phosphate [cytosol] + H+ [cytosol] + Gly-Leu [cytosol]
   Genes: NVIE_RS05645

26. ABC-type manganese permease complex, EC 3.6.3.35, 3.A.1.15.-, 7.2.2.c
   H2O [cytosol] + ATP [cytosol] + Mn2+ [extracellular space] -> ADP [cytosol] + Phosphate [cytosol] + Mn2+ [cytosol] + H+ [cytosol]
   Genes: NVIE_RS07260 and NVIE_RS07250

27. O2 transport via diffusion
   O2 [extracellular space] <-> O2 [cytosol]

28. Dipeptide transport via ABC system (gly-glu)
   H2O [cytosol] + ATP [cytosol] + gly-glu-L [extracellular space] -> ADP [cytosol] + Phosphate [cytosol] + H+ [cytosol] + gly-glu-L [cytosol]
   Genes: NVIE_RS05645

29. oligopeptide-transporting ATPase, EC 3.6.3.23, 3.A.1.5.-
   H2O [cytosol] + ATP [cytosol] + Ala-Gln [extracellular space] -> ADP [cytosol] + Phosphate [cytosol] + H+ [cytosol] + Ala-Gln [cytosol]
   Genes: NVIE_RS05645

30. Dipeptide transport via ABC system (met-ala), EC 3.A.1.5.-
   H2O [cytosol] + ATP [cytosol] + met-L-ala-L [extracellular space] -> ADP [cytosol] + Phosphate [cytosol] + H+ [cytosol] + met-L-ala-L [cytosol]
   Genes: NVIE_RS05645

31. Dipeptide transport via ABC system (gly-asn), EC 3.A.1.5.-
   H2O [cytosol] + ATP [cytosol] + gly-asn-L [extracellular space] -> ADP [cytosol] + Phosphate [cytosol] + H+ [cytosol] + gly-asn-L [cytosol]
   Genes: NVIE_RS05645

32. oligopeptide-transporting ATPase, EC 3.6.3.23, 3.A.1.5.-
   H2O [cytosol] + ATP [cytosol] + Ala-His [extracellular space] -> ADP [cytosol] + Phosphate [cytosol] + H+ [cytosol] + Ala-His [cytosol]
   Genes: NVIE_RS05645

33. CO2 transporter via diffusion
   CO2 [extracellular space] <-> CO2 [cytosol]

34. Nitrogen exchange, diffusion
   N2 [cytosol] -> N2 [extracellular space]

35. sulfate transport in via proton symport, EC 2.A.53.-.-
   Sulfate [extracellular space] + H+ [extracellular space] -> Sulfate [cytosol] + H+ [cytosol]

36. chlorideion transport out via diffusion
   Cl- [extracellular space] -> Cl- [cytosol]

37. Copper transport via ABC system
   H2O [cytosol] + ATP [cytosol] + Cu2+ [extracellular space] -> ADP [cytosol] + Phosphate [cytosol] + Cu2+ [cytosol] + H+ [cytosol]
   Genes: NVIE_RS06265 and NVIE_RS04090

38. Copper-transporting ATPase, EC 3.6.3.-, 3.6.3.4, 3.A.3.-.-
   H2O [cytosol] + ATP [cytosol] + Cu2+ [cytosol] -> ADP [cytosol] + Phosphate [cytosol] + Cu2+ [extracellular space] + H+ [cytosol]
   Genes: NVIE_RS06265 and NVIE_RS04090

39. Mg2+-importing ATPase, EC 3.6.3.2, 7.2.2.m
   H2O [cytosol] + ATP [cytosol] + Mg [extracellular space] -> ADP [cytosol] + Phosphate [cytosol] + H+ [cytosol] + Mg [cytosol]

40. magnesium transport in/out via permease (no H+), EC 1.A.35.-.-
   Mg [cytosol] <-> Mg [extracellular space]
   Genes: NVIE_RS07875 and NVIE_RS00060

Genes: NVIE_RS06265, NVIE_RS04090, NVIE_RS05645, NVIE_RS12655, NVIE_RS11415, NVIE_RS10630, NVIE_RS01185, NVIE_RS07740, NVIE_RS12475, NVIE_RS11060, NVIE_RS07875, NVIE_RS00060, NVIE_RS00660, NVIE_RS13180, NVIE_RS13185, NVIE_RS07260, NVIE_RS07250

Subsystem: Transport